Pathway: Bacterial secretion system - Litorivicinus lipolyticus
KEGG pathway llp03070
Organism: Litorivicinus lipolyticus (Prokaryotes > Bacteria > other Gammaproteobacteria > Litorivicinus)
The steps and any description are KEGG's general ones. This genome's genes are matched to them by orthology.
Class: Environmental Information Processing > Membrane transport

## Genes
GH975_01705: TolC family outer membrane protein [K12340]
GH975_06180: hypothetical protein [K12340]
GH975_00415: type II/IV secretion system protein [K02454; EC 7.4.2.8]
secD (GH975_03635): protein translocase subunit SecD [K03072]
secF (GH975_03640): protein translocase subunit SecF [K03074]
secE (GH975_09940): preprotein translocase subunit SecE [K03073]
secG (GH975_02330): preprotein translocase subunit SecG [K03075]
secY (GH975_09775): preprotein translocase subunit SecY [K03076]
yajC (GH975_03630): preprotein translocase subunit YajC [K03210]
yidC (GH975_00650): membrane protein insertase YidC [K03217]
secA (GH975_10290): preprotein translocase subunit SecA [K03070; EC 7.4.2.8]
ftsY (GH975_01055): signal recognition particle-docking protein FtsY [K03110]
secB (GH975_11860): protein-export chaperone SecB [K03071]
GH975_09500: signal recognition particle protein [K03106; EC 3.6.5.4]
tatA (GH975_01475): twin-arginine translocase TatA/TatE family subunit [K03116]
tatA (GH975_01515): twin-arginine translocase TatA/TatE family subunit [K03116]
tatB (GH975_01510): twin-arginine translocase subunit TatB [K03117]
tatC (GH975_01505): twin-arginine translocase subunit TatC [K03118]
